One subsystem of EMBL GEMs Salinivibrio proteolyticus DSM 19052, a genome-scale metabolic model of Salinivibrio proteolyticus DSM 19052: 63 reactions and 77 genes.
The model file names no subsystems; reactions are grouped by the subsystem or pathway that their identifiers have in BiGG, VMH, KEGG or MetaCyc, so a group may be only a fragment of its pathway.

1. 2 Phosphoglycolate transport inout via proton symport
   H+ [extracellular space] + 2-Phosphoglycolate [extracellular space] <-> 2-Phosphoglycolate [cytosol] + H+ [cytosol]

2. N-Acetyl-D-glucosamine transport via PEP:Pyr PTS
   Phosphoenolpyruvate [cytosol] + N-Acetyl-D-glucosamine [extracellular space] -> N-Acetyl-D-glucosamine 6-phosphate [cytosol] + Pyruvate [cytosol]
   Genes: WP_069587399.1 and WP_069587401.1 and WP_069589109.1 and WP_077455596.1

3. Adenosine transport in via proton symport
   Adenosine [extracellular space] + H+ [extracellular space] -> Adenosine [cytosol] + H+ [cytosol]
   Genes: WP_069589158.1

4. L asparagine reversible transport via proton symport
   L-Asparagine [extracellular space] + H+ [extracellular space] <-> L-Asparagine [cytosol] + H+ [cytosol]
   Genes: WP_077676118.1

5. L aspartate reversible transport via proton symport
   L-Aspartate [extracellular space] + H+ [extracellular space] <-> L-Aspartate [cytosol] + H+ [cytosol]
   Genes: WP_077675075.1 or WP_077676118.1

6. R R  butanediol transport
   R R 2 3 Butanediol [cytosol] <-> R R 2 3 Butanediol [extracellular space]

7. Cadminum transport out via antiport
   Cadmium [cytosol] + H+ [extracellular space] + Potassium [extracellular space] -> H+ [cytosol] + Potassium [cytosol] + Cadmium [extracellular space]

8. Choline sulfate transport in via ABC system
   ATP [cytosol] + H2O [cytosol] + Choline sulfate [extracellular space] -> ADP [cytosol] + H+ [cytosol] + Phosphate [cytosol] + Choline sulfate [cytosol]

9. Citrate transport in via Ni complex
   Citrate [extracellular space] + H+ [extracellular space] + Nickel [extracellular space] -> Citrate [cytosol] + H+ [cytosol] + Nickel [cytosol]

10. Citrate transport in via Co complex
   Citrate [extracellular space] + Co2+ [extracellular space] + H+ [extracellular space] -> Citrate [cytosol] + Co2+ [cytosol] + H+ [cytosol]

11. Cytidine transport in via proton symport
   Cytidine [extracellular space] + H+ [extracellular space] -> Cytidine [cytosol] + H+ [cytosol]
   Genes: WP_069589158.1

12. D-alanine transport via proton symport
   D-Alanine [extracellular space] + H+ [extracellular space] <-> D-Alanine [cytosol] + H+ [cytosol]
   Genes: WP_077640783.1 or WP_077675121.1

13. Dextrin transport in via proton symport
   H+ [extracellular space] + Dextrin [extracellular space] -> H+ [cytosol] + Dextrin [cytosol]

14. Iron (II) transport via ABC system
   ATP [cytosol] + H2O [cytosol] + Fe2+ [extracellular space] -> ADP [cytosol] + Fe2+ [cytosol] + H+ [cytosol] + Phosphate [cytosol]
   Genes: WP_077675854.1

15. D-fructose transport via PEP:Pyr PTS
   Phosphoenolpyruvate [cytosol] + D-Fructose [extracellular space] -> D-Fructose 1-phosphate [cytosol] + Pyruvate [cytosol]
   Genes: WP_069588129.1 or (WP_077674806.1 and WP_077675112.1) or (WP_069587399.1 and WP_077455596.1 and WP_077674806.1 and WP_077674915.1)

16. D-gluconate transport via proton symport, reversible
   D-Gluconate [extracellular space] + H+ [extracellular space] <-> D-Gluconate [cytosol] + H+ [cytosol]
   Genes: WP_077639737.1

17. D-glucose transport via PEP:Pyr PTS
   Phosphoenolpyruvate [cytosol] + D-Glucose [extracellular space] -> D-Glucose 6-phosphate [cytosol] + Pyruvate [cytosol]
   Genes: WP_069587399.1 and WP_069587401.1 and WP_069589109.1 and WP_077455596.1

18. L glutamate transport via proton symport  reversible
   L-Glutamate [extracellular space] + H+ [extracellular space] <-> L-Glutamate [cytosol] + H+ [cytosol]
   Genes: WP_077675075.1 or WP_077675975.1

19. Na+/glutamate symport
   L-Glutamate [extracellular space] + Sodium [extracellular space] -> L-Glutamate [cytosol] + Sodium [cytosol]
   Genes: WP_077675075.1 or WP_077675298.1 or WP_077675975.1

20. Glycine betaine transport via proton symport, reversible
   Glycine betaine [extracellular space] + H+ [extracellular space] <-> Glycine betaine [cytosol] + H+ [cytosol]
   Genes: WP_077661765.1 or WP_077676138.1 or WP_077676309.1

21. Sn-Glycerol 3-phosphate transport via ABC system, EC 3.6.3.20
   ATP [cytosol] + H2O [cytosol] + Glycerol 3-phosphate [extracellular space] -> ADP [cytosol] + Glycerol 3-phosphate [cytosol] + H+ [cytosol] + Phosphate [cytosol]
   Genes: WP_077456081.1 and WP_077479353.1 and WP_077479355.1 and WP_077674896.1

22. Glycerol-3-phosphate : phosphate antiporter
   Phosphate [cytosol] + Glycerol 3-phosphate [extracellular space] -> Glycerol 3-phosphate [cytosol] + Phosphate [extracellular space]
   Genes: WP_077639818.1

23. Glycogen transport in
   Glycogen [extracellular space] -> Glycogen [cytosol]

24. Hexadecanoate transport via proton symport
   H+ [extracellular space] + Hexadecanoate (n-C16:0) [extracellular space] -> H+ [cytosol] + Hexadecanoate (n-C16:0) [cytosol]
   Genes: WP_077674288.1

25. Hexadecanoate transport via proton symport
   H+ [periplasm] + Hexadecanoate (n-C16:0) [periplasm] -> H+ [cytosol] + Hexadecanoate (n-C16:0) [cytosol]
   Genes: WP_077674223.1 or WP_077674288.1 or WP_077675884.1 or WP_077676028.1

26. Mercury transport
   Hg2+ [extracellular space] <-> Hg2+ [cytosol]

27. Hydroquinone transport inout via proton symport
   H+ [extracellular space] + Hydroquinone [extracellular space] <-> H+ [cytosol] + Hydroquinone [cytosol]

28. L isoleucine reversible transport via proton symport
   H+ [extracellular space] + L-Isoleucine [extracellular space] <-> H+ [cytosol] + L-Isoleucine [cytosol]
   Genes: WP_077675120.1

29. Inositol transport in via proton symport
   H+ [extracellular space] + Myo-Inositol [extracellular space] <-> H+ [cytosol] + Myo-Inositol [cytosol]

30. Potassium transport via uniport (facilitated diffusion)
   Potassium [extracellular space] -> Potassium [cytosol]
   Genes: WP_077674449.1

31. L leucine reversible transport via proton symport
   H+ [extracellular space] + L-Leucine [extracellular space] <-> H+ [cytosol] + L-Leucine [cytosol]
   Genes: WP_077675120.1

32. L-leucine transport in via sodium symport
   L-Leucine [periplasm] + Sodium [periplasm] <-> L-Leucine [cytosol] + Sodium [cytosol]
   Genes: WP_077675120.1

33. L lysine transport out via proton antiport reversible
   L-Lysine [cytosol] + H+ [extracellular space] -> H+ [cytosol] + L-Lysine [extracellular space]
   Genes: WP_045153292.1

34. Malate HNa lactate antiporter
   L-Lactate [cytosol] + Sodium [cytosol] + 2 H+ [extracellular space] + L-Malate [extracellular space] -> 2 H+ [cytosol] + L-Malate [cytosol] + L-Lactate [extracellular space] + Sodium [extracellular space]
   Genes: WP_077674225.1

35. L malate reversible transport via proton symport
   H+ [extracellular space] + L-Malate [extracellular space] <-> H+ [cytosol] + L-Malate [cytosol]
   Genes: WP_077676118.1

36. L-methionine transport via ABC system
   ATP [cytosol] + H2O [cytosol] + L-Methionine [extracellular space] -> ADP [cytosol] + H+ [cytosol] + L-Methionine [cytosol] + Phosphate [cytosol]
   Genes: WP_069589332.1 and WP_069589335.1 and WP_077661809.1

37. Magnesium transport in/out via permease (no H+)
   Magnesium [extracellular space] -> Magnesium [cytosol]
   Genes: WP_069588135.1 or WP_077676270.1

38. Mannitol transport via PEP:Pyr PTS
   Phosphoenolpyruvate [cytosol] + D-Mannitol [extracellular space] -> D-Mannitol 1-phosphate [cytosol] + Pyruvate [cytosol]
   Genes: WP_069587399.1 and WP_077455596.1 and WP_077676284.1

39. NADH: quinone oxidoreductas, NQR-type
   4 H+ [cytosol] + Sodium [cytosol] + NADH [cytosol] + Ubiquinone-8 [cytosol] -> NAD+ [cytosol] + Ubiquinol-8 [cytosol] + 3 H+ [periplasm] + Sodium [periplasm]
   Genes: WP_069587439.1 and WP_069587440.1 and WP_077455571.1 and WP_077455572.1 and WP_077675587.1 and WP_077675588.1

40. Sodium proton antiporter (H:NA is 2)
   Sodium [cytosol] + 2 H+ [extracellular space] -> 2 H+ [cytosol] + Sodium [extracellular space]
   Genes: WP_077674224.1

41. Ammonia ireversible transport (periplasm)
   H+ [periplasm] + Ammonium [periplasm] -> H+ [cytosol] + Ammonium [cytosol]
   Genes: WP_077674971.1

42. Octadecanoate transport via proton symport
   H+ [extracellular space] + Octadecanoate (n-C18:0) [extracellular space] -> H+ [cytosol] + Octadecanoate (n-C18:0) [cytosol]
   Genes: WP_077674288.1

43. Octadecanoate transport via proton symport
   H+ [periplasm] + Octadecanoate (n-C18:0) [periplasm] -> H+ [cytosol] + Octadecanoate (n-C18:0) [cytosol]
   Genes: WP_077479254.1

44. Octadecenoate transport via proton symport
   H+ [periplasm] + Octadecenoate (n-C18:1) [periplasm] -> H+ [cytosol] + Octadecenoate (n-C18:1) [cytosol]
   Genes: WP_077479254.1

45. Phosphate transport via ABC system, EC 3.6.3.27
   ATP [cytosol] + H2O [cytosol] + Phosphate [extracellular space] -> ADP [cytosol] + H+ [cytosol] + 2 Phosphate [cytosol]
   Genes: WP_077675418.1 or (WP_069587109.1 and WP_077479731.1 and WP_077675417.1 and WP_077675418.1)

46. Phosphate transport in/out via three Na+ symporter
   3 Sodium [extracellular space] + Phosphate [extracellular space] -> 3 Sodium [cytosol] + Phosphate [cytosol]
   Genes: WP_077676038.1

47. Putrescine transport via ABC system, EC 3.6.3.31
   ATP [cytosol] + H2O [cytosol] + Putrescine [extracellular space] -> ADP [cytosol] + H+ [cytosol] + Phosphate [cytosol] + Putrescine [cytosol]
   Genes: WP_069587677.1 and WP_077674839.1 and WP_077674840.1 and WP_077674841.1

48. D-ribose transport via ABC system, EC 3.6.3.17
   ATP [cytosol] + H2O [cytosol] + D-Ribose [extracellular space] -> ADP [cytosol] + H+ [cytosol] + Phosphate [cytosol] + D-Ribose [cytosol]
   Genes: WP_074212378.1 and WP_077458572.1 and WP_077675878.1 and WP_077675879.1

49. Ferredoxin:NAD oxidoreductase ( 2 protons traslocation)
   3 H+ [cytosol] + NAD+ [cytosol] + Ferredoxin (reduced form 4:2) [cytosol] -> NADH [cytosol] + 2 H+ [extracellular space] + Ferredoxin (oxidized form 4:2) [cytosol]
   Genes: WP_069590073.1 and WP_077674216.1 and WP_077674217.1 and WP_077674218.1 and WP_077674219.1 and WP_077674220.1

50. L serine reversible transport via proton symport
   H+ [extracellular space] + L-Serine [extracellular space] <-> H+ [cytosol] + L-Serine [cytosol]
   Genes: WP_077674727.1

51. Sulfate transport in via proton symport
   H+ [extracellular space] + Sulfate [extracellular space] -> H+ [cytosol] + Sulfate [cytosol]
   Genes: WP_077480097.1

52. Spermidine transport via ABC system, EC 3.6.3.31
   ATP [cytosol] + H2O [cytosol] + Spermidine [extracellular space] -> ADP [cytosol] + H+ [cytosol] + Phosphate [cytosol] + Spermidine [cytosol]
   Genes: WP_069587677.1 and WP_077674839.1 and WP_077674840.1 and WP_077674841.1

53. Sulfur diffusion
   Sulfur [extracellular space] <-> Sulfur [cytosol]
   Genes: none (spontaneous)

54. Succinate efflux via proton symport
   H+ [cytosol] + Succinate [cytosol] -> H+ [extracellular space] + Succinate [extracellular space]
   Genes: WP_069590198.1

55. Thiamine transport via ABC system
   ATP [cytosol] + H2O [cytosol] + Thiamin [extracellular space] -> ADP [cytosol] + H+ [cytosol] + Phosphate [cytosol] + Thiamin [cytosol]
   Genes: WP_077481297.1 and WP_077674637.1 and WP_077674709.1

56. Thymidine transport in via proton symport
   H+ [extracellular space] + Thymidine [extracellular space] -> H+ [cytosol] + Thymidine [cytosol]
   Genes: WP_069589158.1

57. Trehalose transport via PEP:Pyr PTS, EC 2.7.1.69
   Phosphoenolpyruvate [cytosol] + Trehalose [extracellular space] -> Pyruvate [cytosol] + Alpha,alpha'-Trehalose 6-phosphate [cytosol]
   Genes: WP_069587399.1 and WP_069587401.1 and WP_069591000.1 and WP_077455596.1

58. Tetradecanoate transport via proton symport
   H+ [extracellular space] + Tetradecanoate (n-C14:0) [extracellular space] -> H+ [cytosol] + Tetradecanoate (n-C14:0) [cytosol]
   Genes: WP_077674288.1

59. L tyrosine reversible transport via proton symport
   H+ [extracellular space] + L-Tyrosine [extracellular space] <-> H+ [cytosol] + L-Tyrosine [cytosol]
   Genes: WP_077675822.1

60. Uracil transport in via proton symport
   H+ [extracellular space] + Uracil [extracellular space] -> H+ [cytosol] + Uracil [cytosol]
   Genes: WP_077675616.1

61. L valine reversible transport via proton symport
   H+ [extracellular space] + L-Valine [extracellular space] <-> H+ [cytosol] + L-Valine [cytosol]
   Genes: WP_077675120.1

62. Formate transport in via proton symport
   Formate [extracellular space] + H+ [extracellular space] -> Formate [cytosol] + H+ [cytosol]
   Genes: WP_077676226.1

63. Formate transport via diffusion
   Formate [cytosol] -> Formate [extracellular space]
   Genes: WP_077676226.1

Genes: WP_069587399.1, WP_069587401.1, WP_069589109.1, WP_077455596.1, WP_069589158.1, WP_077676118.1, WP_077675075.1, WP_077640783.1, WP_077675121.1, WP_077675854.1, WP_077676226.1, WP_069588129.1, WP_077674806.1, WP_077675112.1, WP_077674915.1, WP_077639737.1, WP_077675975.1, WP_077675298.1, WP_077661765.1, WP_077676138.1, WP_077676309.1, WP_077456081.1, WP_077479353.1, WP_077479355.1, WP_077674896.1, WP_077639818.1, WP_077674288.1, WP_077674223.1, WP_077675884.1, WP_077676028.1, WP_077675120.1, WP_077674449.1, WP_045153292.1, WP_077674225.1, WP_069589332.1, WP_069589335.1, WP_077661809.1, WP_069588135.1, WP_077676270.1, WP_077676284.1, WP_069587439.1, WP_069587440.1, WP_077455571.1, WP_077455572.1, WP_077675587.1, WP_077675588.1, WP_077674224.1, WP_077674971.1, WP_077479254.1, WP_077675418.1, WP_069587109.1, WP_077479731.1, WP_077675417.1, WP_077676038.1, WP_069587677.1, WP_077674839.1, WP_077674840.1, WP_077674841.1, WP_074212378.1, WP_077458572.1, WP_077675878.1, WP_077675879.1, WP_069590073.1, WP_077674216.1, WP_077674217.1, WP_077674218.1, WP_077674219.1, WP_077674220.1, WP_077674727.1, WP_077480097.1, WP_069590198.1, WP_077481297.1, WP_077674637.1, WP_077674709.1, WP_069591000.1, WP_077675822.1, WP_077675616.1

Subsystem: Transport